One subsystem of EMBL GEMs Aestuariivita boseongensis BS B2, a genome-scale metabolic model of Aestuariivita boseongensis BS B2: 10 reactions and 16 genes.
The model file names no subsystems; reactions are grouped by the subsystem or pathway that their identifiers have in BiGG, VMH, KEGG or MetaCyc, so a group may be only a fragment of its pathway.

1. Glycerate kinase, EC 2.7.1.31
   ATP + (R)-Glycerate -> D-Glycerate 2-phosphate + ADP + H+  (cytosol)
   Genes: WP_050927571.1

2. Phosphoglycerate dehydrogenase, EC 1.1.1.95
   3-Phospho-D-glycerate + NAD+ -> 3-Phosphohydroxypyruvate + H+ + NADH  (cytosol)
   Genes: WP_050930127.1

3. Phosphoserine transaminase, EC 2.6.1.52
   3-Phosphohydroxypyruvate + L-Glutamate -> 2-Oxoglutarate + O-Phospho-L-serine  (cytosol)
   Genes: WP_050930126.1

4. Phosphoserine phosphatase (L-serine), EC 3.1.3.3
   H2O + O-Phospho-L-serine -> Phosphate + L-Serine  (cytosol)
   Genes: WP_050930124.1

5. Glycine hydroxymethyltransferase, reversible, EC 2.1.2.1
   L-Serine + 5,6,7,8-Tetrahydrofolate <-> Glycine + H2O + 5,10-Methylenetetrahydrofolate  (cytosol)
   Genes: WP_050929341.1

6. Glycine C-acetyltransferase, EC 2.3.1.37
   Acetyl-CoA + Glycine <-> L-2-Amino-3-oxobutanoate + CoA  (cytosol)
   Genes: WP_050930135.1

7. L-serine deaminase, EC 4.3.1.19
   L-Serine -> Ammonium + Pyruvate  (cytosol)
   Genes: WP_050928193.1 or WP_050930118.1 or WP_050931632.1

8. Sarcosine oxidase, EC 1.5.3.1
   H2O + O2 + Sarcosine -> Formaldehyde + Glycine + Hydrogen peroxide  (cytosol)
   Genes: WP_050929871.1 or WP_050930764.1 or (WP_050929949.1 and WP_050929950.1 and WP_050929951.1 and WP_050932039.1)

9. D-serine deaminase, EC 4.3.1.18
   D-Serine -> Ammonium + Pyruvate  (cytosol)
   Genes: WP_050931632.1

10. L-threonine dehydrogenase, EC 1.1.1.103
   NAD+ + L-Threonine -> L-2-Amino-3-oxobutanoate + H+ + NADH  (cytosol)
   Genes: WP_050930133.1

Genes: WP_050929341.1, WP_050930135.1, WP_050927571.1, WP_050930127.1, WP_050930126.1, WP_050930124.1, WP_050929871.1, WP_050930764.1, WP_050929949.1, WP_050929950.1, WP_050929951.1, WP_050932039.1, WP_050931632.1, WP_050928193.1, WP_050930118.1, WP_050930133.1

Subsystem: Glycine and Serine Metabolism